A KEGG organism pathway
Organism: Lelliottia jeotgali (Prokaryotes > Bacteria > Enterobacteria > Lelliottia)
Projected from a reference pathway through KEGG orthologs, so not all of it need apply to this organism.

[Reaction sequence 1]
1. D-Glyceraldehyde 3-phosphate + Pyruvate <=> 1-Deoxy-D-xylulose 5-phosphate. Pyruvate + D-Glyceraldehyde 3-phosphate <=> 1-Deoxy-D-xylulose 5-phosphate + CO2 (R05636, EC 2.2.1.7). Catalysed by 1-deoxy-D-xylulose-5-phosphate synthase: LJPFL01_0965.
2. 1-Deoxy-D-xylulose 5-phosphate => 2-C-Methyl-D-erythritol 4-phosphate. 2-C-Methyl-D-erythritol 4-phosphate + NADP+ <=> 1-Deoxy-D-xylulose 5-phosphate + NADPH + H+ (R05688, EC 1.1.1.267). Catalysed by 1-deoxy-D-xylulose-5-phosphate reductoisomerase: LJPFL01_0800.
3. 2-C-Methyl-D-erythritol 4-phosphate => 4-(Cytidine 5'-diphospho)-2-C-methyl-D-erythritol. 2-C-Methyl-D-erythritol 4-phosphate + CTP <=> 4-(Cytidine 5'-diphospho)-2-C-methyl-D-erythritol + Diphosphate (R05633, EC 2.7.7.60). Catalysed by 2-C-methyl-D-erythritol 4-phosphate cytidylyltransferase: LJPFL01_3267.
4. 4-(Cytidine 5'-diphospho)-2-C-methyl-D-erythritol => 2-Phospho-4-(cytidine 5'-diphospho)-2-C-methyl-D-erythritol. 4-(Cytidine 5'-diphospho)-2-C-methyl-D-erythritol + ATP <=> 2-Phospho-4-(cytidine 5'-diphospho)-2-C-methyl-D-erythritol + ADP (R05634, EC 2.7.1.148). Catalysed by 4-diphosphocytidyl-2-C-methyl-D-erythritol kinase: LJPFL01_2376.
5. 2-Phospho-4-(cytidine 5'-diphospho)-2-C-methyl-D-erythritol => 2-C-Methyl-D-erythritol 2,4-cyclodiphosphate. 2-Phospho-4-(cytidine 5'-diphospho)-2-C-methyl-D-erythritol <=> 2-C-Methyl-D-erythritol 2,4-cyclodiphosphate + CMP (R05637, EC 4.6.1.12). Catalysed by 2-C-methyl-D-erythritol 2,4-cyclodiphosphate synthase: LJPFL01_3266.
6. 2-C-Methyl-D-erythritol 2,4-cyclodiphosphate => 1-Hydroxy-2-methyl-2-butenyl 4-diphosphate. 2-C-Methyl-D-erythritol 2,4-cyclodiphosphate + 2 Reduced ferredoxin <=> 1-Hydroxy-2-methyl-2-butenyl 4-diphosphate + H2O + 2 Oxidized ferredoxin (R08689, EC 1.17.7.1). Catalysed by (E)-4-hydroxy-3-methylbut-2-enyl-diphosphate synthase: LJPFL01_3055. Alternatively: 1-Hydroxy-2-methyl-2-butenyl 4-diphosphate + H2O + Oxidized flavodoxin <=> 2-C-Methyl-D-erythritol 2,4-cyclodiphosphate + Reduced flavodoxin (R10859, EC 1.17.7.3). Catalysed by (E)-4-hydroxy-3-methylbut-2-enyl-diphosphate synthase: LJPFL01_3055.
7. 1-Hydroxy-2-methyl-2-butenyl 4-diphosphate => Isopentenyl diphosphate. 1-Hydroxy-2-methyl-2-butenyl 4-diphosphate + 2 Reduced ferredoxin + 2 H+ <=> Isopentenyl diphosphate + 2 Oxidized ferredoxin + H2O (R05884, EC 1.17.7.4). Catalysed by 4-hydroxy-3-methylbut-2-en-1-yl diphosphate reductase: LJPFL01_0665.
8. Isopentenyl diphosphate <=> Dimethylallyl diphosphate (R01123, EC 5.3.3.2). Catalysed by isopentenyl-diphosphate Delta-isomerase: LJPFL01_3382.

[Reaction sequence 2 (genes listed for only part of it)]
1. Dimethylallyl diphosphate + Isopentenyl diphosphate => Geranyl diphosphate. Dimethylallyl diphosphate + Isopentenyl diphosphate <=> Diphosphate + Geranyl diphosphate (R01658, EC 2.5.1.1). Catalysed by farnesyl diphosphate synthase: LJPFL01_0966.
2. Geranyl diphosphate + Isopentenyl diphosphate => trans,trans-Farnesyl diphosphate. Geranyl diphosphate + Isopentenyl diphosphate <=> Diphosphate + trans,trans-Farnesyl diphosphate (R02003, EC 2.5.1.10). Catalysed by farnesyl diphosphate synthase: LJPFL01_0966.
3. trans,trans-Farnesyl diphosphate + Isopentenyl diphosphate => Geranylgeranyl diphosphate. Reaction R02061. No gene is listed for this step.

[Further reactions]
Acetyl-CoA <=> Acetoacetyl-CoA. 2 Acetyl-CoA <=> CoA + Acetoacetyl-CoA (R00238, EC 2.3.1.9). Catalysed by acetyl-CoA C-acetyltransferase: LJPFL01_3366.
trans-Anhydromevalonate 5-phosphate => Isopentenyl phosphate. trans-Anhydromevalonate 5-phosphate <=> Isopentenyl phosphate + CO2 (R12895, EC 4.1.1.126). Catalysed by flavin prenyltransferase: LJPFL01_2933.
1-Hydroxy-2-methyl-2-butenyl 4-diphosphate => Dimethylallyl diphosphate. Dimethylallyl diphosphate + 2 Oxidized ferredoxin + H2O <=> 1-Hydroxy-2-methyl-2-butenyl 4-diphosphate + 2 Reduced ferredoxin + 2 H+ (R08210, EC 1.17.7.4). Catalysed by 4-hydroxy-3-methylbut-2-en-1-yl diphosphate reductase: LJPFL01_0665.
trans,trans-Farnesyl diphosphate => di-trans,poly-cis-Undecaprenyl diphosphate. trans,trans-Farnesyl diphosphate + 8 Isopentenyl diphosphate <=> di-trans,poly-cis-Undecaprenyl diphosphate + 8 Diphosphate (R06447, EC 2.5.1.31). Catalysed by undecaprenyl diphosphate synthase: LJPFL01_0801.
trans,trans-Farnesyl diphosphate => all-trans-Octaprenyl diphosphate. trans,trans-Farnesyl diphosphate + 5 Isopentenyl diphosphate <=> all-trans-Octaprenyl diphosphate + 5 Diphosphate (R09248, EC 2.5.1.90). Catalysed by octaprenyl-diphosphate synthase: LJPFL01_3726.

The pathway described above: Terpenoid backbone biosynthesis - Lelliottia jeotgali
KEGG pathway lef00900
Class: Metabolism > Metabolism of terpenoids and polyketides

[Modules complete in this genome]
C10-C20 isoprenoid biosynthesis, bacteria (M00364)
C5 isoprenoid biosynthesis, non-mevalonate pathway (M00096)
